Amino acids and related molecules in Lutibaculum baratangense AMV1
Subsystem of EMBL GEMs Lutibaculum baratangense AMV1, a genome-scale metabolic model of Lutibaculum baratangense AMV1. It holds 9 reactions and 8 genes.
The model file names no subsystems; reactions are grouped by the subsystem or pathway that their identifiers have in BiGG, VMH, KEGG or MetaCyc, so a group may be only a fragment of its pathway.

1. Dihydroxy acid dehydratase  2 3 dihydroxy 3 methylpentanoate
   (R)-2,3-Dihydroxy-3-methylpentanoate -> H2O + R 2 Oxo 3 methylpentanoate  (cytosol)
   Genes: WP_023432723.1

2. Isoleucine dehydrogenase, EC 1.4.1.20, 1.4.1.9
   H2O + L-Isoleucine + NAD+ <-> H+ + NADH + Ammonium + R 2 Oxo 3 methylpentanoate  (cytosol)

3. Gamma glutamyltransferase, EC 3.4.19, 3.4.19.13
   Reduced glutathione + H2O <-> Cys-Gly + L-Glutamate  (extracellular space)
   Genes: WP_023433405.1

4. Imidazoleglycerol phosphate dehydratase, EC 4.2.1.19
   D-erythro-1-(Imidazol-4-yl)glycerol 3-phosphate + H+ -> H2O + 3-(Imidazol-4-yl)-2-oxopropyl phosphate  (cytosol)
   Genes: WP_023431522.1

5. Histidinol phosphate transaminase, EC 2.6.1.9
   L-Glutamate + 3-(Imidazol-4-yl)-2-oxopropyl phosphate -> 2-Oxoglutarate + H+ + L-Histidinol phosphate  (cytosol)
   Genes: WP_023431043.1 or WP_040485317.1

6. Ornithine carbamoyltransferase, EC 2.1.3.3
   Carbamoyl phosphate + L Ornithine <-> L-Citrulline + H+ + Phosphate  (cytosol)
   Genes: WP_040484891.1

7. Phosphoribosyl AMP cyclohydrolase, EC 3.5.4.19
   H+ + H2O + 1-(5-Phosphoribosyl)-AMP -> 1-(5-Phosphoribosyl)-5-[(5-phosphoribosylamino)methylideneamino]imidazole-4-carboxamide  (cytosol)
   Genes: WP_081718405.1

8. L methionine S oxide reductase  trdrd, EC 1.8.4.13, 1.8.4.14
   Reduced thioredoxin + L Methionine S oxide -> H2O + L-Methionine + Oxidized thioredoxin  (cytosol)
   Genes: WP_023430640.1

9. L methionine S oxide reductase  H2O2
   Hydrogen peroxide + L-Methionine -> H2O + L Methionine S oxide  (cytosol)
   Genes: WP_023430640.1

Genes: WP_023432723.1, WP_023433405.1, WP_023431043.1, WP_040485317.1, WP_023431522.1, WP_023430640.1, WP_040484891.1, WP_081718405.1